One subsystem of EMBL GEMs Arenitalea lutea P7 3 5, a genome-scale metabolic model of Arenitalea lutea P7 3 5: 4 reactions and 3 genes.
The model file names no subsystems; reactions are grouped by the subsystem or pathway that their identifiers have in BiGG, VMH, KEGG or MetaCyc, so a group may be only a fragment of its pathway.

- 2,3-Dihydrodipicolinate + H+ + Nicotinamide adenine dinucleotide - reduced <-> Nicotinamide adenine dinucleotide + 2,3,4,5-Tetrahydrodipicolinate in the cytosol. Dihydrodipicolinate reductase (NADH) reversible (EC 1.3.1.26), encoded by WP_019386367.1.
- Acetyl-CoA + H2O + 2,3,4,5-Tetrahydrodipicolinate -> Coenzyme A + N-Acetyl-L-2-amino-6-oxopimelate in the cytosol. L-2,3,4,5-tetrahydrodipicolinate N2-acetyltransferase (EC 2.3.1.89), encoded by WP_081496183.1.
- L-Glutamate + N-Acetyl-L-2-amino-6-oxopimelate <-> 2-Oxoglutarate + N6-Acetyl-LL-2,6-diaminoheptanedioate in the cytosol. E N-acetyl-L,L-diaminopimelate aminotransferase (EC 2.6.1.-), encoded by WP_019387727.1.
- H2O + N6-Acetyl-LL-2,6-diaminoheptanedioate <-> LL-2,6-Diaminoheptanedioate + Acetate in the cytosol. N-acetyl-L,L-diaminopimelate deacetylase (EC 3.5.1.47), no gene assigned.

Genes: WP_019387727.1, WP_019386367.1, WP_081496183.1

Subsystem: Lysine biosynthesis